Transition from vegetative to reproductive shoot apical meristem

Organism: Camelina sativa
Source: Plant Reactome R-CST-8934257; GO: inflorescence development (GO:0010229)

Inferred computationally, by protein orthology, from the curated rice pathway; names of forms and residue numbers follow that pathway's proteins.

Part of: Inflorescence development

Steps (the source gives no order):

Reaction 1: Phosphorylation of FD1
Inputs: FD1:CIPK3
Outputs: Phosphorylated FD1:CIPK3
Takes place in: nucleoplasm
Catalysed by: Homologues of CIPK3, protein serine/threonine kinase activity (EC 2.7.11.-)
Where:
  FD1:CIPK3 = complex of Homologues of CIPK3, Ghost homologue of FD1
  Homologues of CIPK3 = any of LOC104752594, LOC104787041, Csa07g060520
  Phosphorylated FD1:CIPK3 = complex of Homologues of CIPK3, Ghost homologue of Phosphorylated FD1 at S192

Reaction 2: Translocation of Hd3a:14-3-3 tetramer
Inputs: Hd3a:GF14C heterotetramer [cytosol]
Outputs: Hd3a:14-3-3 tetramer [nucleoplasm]
Where:
  Hd3a:GF14C heterotetramer = complex of 2 Homologues of 14-3-3 (LOC_Os02g36974), 2 Ghost homologue of Hd3a
  Homologues of 14-3-3 (LOC_Os02g36974) = any of LOC104732995, LOC104763866, LOC104705890, LOC104744330, Csa11g081240, LOC104769858, LOC104724209, LOC104735629, Csa02g042980, LOC104775989, LOC104719517
  Hd3a:14-3-3 tetramer = complex of 2 Ghost homologue of Hd3a, 2 Homologues of GF14C
  Homologues of GF14C = any of LOC104732995, LOC104763866, LOC104705890, LOC104744330, Csa11g081240, LOC104769858, LOC104724209, LOC104735629, Csa02g042980, LOC104775989, LOC104719517

Reaction 3: Translocation of RFT1:14-3-3 tetramer
Inputs: RFT1:14-3-3 tetramer [cytosol]
Outputs: RFT1:14-3-3 tetramer [nucleoplasm]
Where:
  RFT1:14-3-3 tetramer = complex of 2 Homologues of 14-3-3 (LOC_Os02g36974), 2 Ghost homologue of RFT1

Genes (14): Csa02g042980, Csa07g060520, Csa11g081240, LOC104705890, LOC104719517, LOC104724209, LOC104732995, LOC104735629, LOC104744330, LOC104752594, LOC104763866, LOC104769858, LOC104775989, LOC104787041